Glycolysis in Dinoroseobacter shibae DFL 12 = DSM 16493

Class: Carbohydrate degradation. Proteins placed by automatic annotation (unreviewed entries).

Sub-pathway: D-glyceraldehyde 3-phosphate and glycerone phosphate from D-glucose
Step 2 of 4: glucose-6-phosphate isomerase (EC 5.3.1.9). Genes: pgi (Dshi_1682, A8LLP6)
  alpha-D-glucose 6-phosphate = beta-D-fructose 6-phosphate [RHEA:11816]

Sub-pathway: pyruvate from D-glyceraldehyde 3-phosphate
Step 5 of 5: pyruvate kinase (EC 2.7.1.40). Genes: pykA (Dshi_0228, A8LLG7)
  pyruvate + ATP = phosphoenolpyruvate + ADP + H(+) [RHEA:18157]

Not placed at a step:
Other members. Genes: fda (Dshi_2156, A8LQM5)
